Peroxisomal fatty acid beta-oxidation in Caulochytrium protostelioides

Class: Lipid metabolism. Proteins placed by automatic annotation (unreviewed entries).

Member: acyl-CoA oxidase (EC 1.3.3.6). Genes: CXG81DRAFT_8311 (A0A4P9X635), CXG81DRAFT_18175 (A0A4P9XA01), CXG81DRAFT_17510 (A0A4P9XCJ2)
  a 2,3-saturated acyl-CoA + O2 = a (2E)-enoyl-CoA + H2O2 [RHEA:38959]
